L-ascorbate biosynthesis via UDP-alpha-D-glucuronate pathway in Acipenser ruthenus

Class: Cofactor biosynthesis. Proteins placed by automatic annotation (unreviewed entries).

Sub-pathway: L-ascorbate from UDP-alpha-D-glucuronate
Step 4 of 4: L-gulonolactone oxidase (EC 1.1.3.8). Genes: EOD39_10005 (A0A444TZ47)
  L-gulono-1,4-lactone + O2 = L-ascorbate + H2O2 + H(+) [RHEA:32363]
